EMBL GEMs Actinopolyspora halophila DSM 43834: Propanoate metabolism
Organism: Actinopolyspora halophila DSM 43834
3 reactions and 6 genes.
The model file names no subsystems; reactions are grouped by the subsystem or pathway that their identifiers have in BiGG, VMH, KEGG or MetaCyc, so a group may be only a fragment of its pathway.

- ATP + Coenzyme A + Propionate (n-C3:0) -> AMP + Propanoyl-CoA + Diphosphate in the cytosol. Acetyl-CoA synthase (propionate) (EC 6.2.1.17), encoded by WP_017972859.1 or WP_017974484.1.
- ATP + Bicarbonate + Propanoyl-CoA -> ADP + H+ + (S)-Methylmalonyl-CoA + Phosphate in the cytosol. Propionyl-CoA carboxylase (EC 6.4.1.3), encoded by WP_051070158.1 or (WP_017973903.1 and WP_017976977.1).
- Coenzyme A + Nicotinamide adenine dinucleotide + (S)-Methylmalonate semialdehyde -> CO2 + Nicotinamide adenine dinucleotide - reduced + Propanoyl-CoA in the cytosol. (S)-Methylmalonate semialdehyde:NAD+ oxidoreductase (CoA-propanoylating) (EC 1.2.1.27), encoded by WP_017975352.1.

Genes: WP_017972859.1, WP_017974484.1, WP_017975352.1, WP_051070158.1, WP_017973903.1, WP_017976977.1